3',5'-cyclic AMP degradation in Crocuta crocuta

Class: Purine metabolism. Proteins placed by automatic annotation (unreviewed entries).

Sub-pathway: AMP from 3',5'-cyclic AMP
Step 1 of 1: 3',5'-cyclic-AMP phosphodiesterase (EC 3.1.4.53). Genes: Pde4d (FOF47_R00991, A0A6G1A5U6), Pde4c (FOF47_R17345, A0A6G1AH76), Pde4b (FOF47_R02641, A0A6G1AHY7), Pde4a (FOF47_R02550, A0A6G1ATS0), Pde8b (FOF47_R01247, A0A6G1B2X2)
  3',5'-cyclic AMP + H2O = AMP + H(+) [RHEA:25277]

Not placed at a step:
Other members. Genes: Pde8a (FOF47_R01802, A0A6G1AKU6)
